Tricarboxylic acid cycle in Planococcus halotolerans

Class: Carbohydrate metabolism. Proteins placed by automatic annotation (unreviewed entries).

Sub-pathway: (S)-malate from fumarate
Step 1 of 1: fumarate hydratase (EC 4.2.1.2). Genes: fumC (DP120_12710, A0A365KR96)
  (S)-malate = fumarate + H2O [RHEA:12460]

Sub-pathway: oxaloacetate from (S)-malate (quinone route)
Step 1 of 1: malate dehydrogenase (quinone) (EC 1.1.5.4). Genes: mqo (DP120_04340, A0A365L7Z3)
  (S)-malate + a quinone = a quinol + oxaloacetate [RHEA:46012]

Sub-pathway: isocitrate from oxaloacetate
Step 1 of 2: citrate synthase (unknown stereospecificity) (EC 2.3.3.16); citrate (Si)-synthase (EC 2.3.3.1). Genes: DP120_16050 (A0A365KLR0), DP120_14475 (A0A365KQW3), DP120_09655 (A0A365KX28)
  oxaloacetate + acetyl-CoA + H2O = citrate + CoA + H(+) [RHEA:16845]
Step 2 of 2: aconitate hydratase (EC 4.2.1.3). Genes: acnA (DP120_11980, A0A365KU95)
  citrate = D-threo-isocitrate [RHEA:10336]

Sub-pathway: succinate from succinyl-CoA (ligase route)
Step 1 of 1: succinate--CoA ligase (ADP-forming) (EC 6.2.1.5); succinate--CoA ligase (GDP-forming) (EC 6.2.1.4). Genes: sucC (DP120_06310, A0A365L1B6), sucD (DP120_06305, A0A365L1H8)
  succinate + ATP + CoA = succinyl-CoA + ADP + phosphate [RHEA:17661]
  GTP + succinate + CoA = succinyl-CoA + GDP + phosphate [RHEA:22120]
